Organism: Sphingomonas ginsenosidivorax. Proteins placed by automatic annotation (unreviewed entries).

Member: dTDP-4-dehydrorhamnose 3,5-epimerase (EC 5.1.3.13). Genes: rfbC (FSB78_02155, A0A5C6UAG4), rfbC (FSB78_14445, A0A5C6UHZ4)
  dTDP-4-dehydro-6-deoxy-alpha-D-glucose = dTDP-4-dehydro-beta-L-rhamnose [RHEA:16969]
Member: dTDP-4-dehydrorhamnose reductase (EC 1.1.1.133). Genes: rfbD (FSB78_02165, A0A5C6UCZ0)
  dTDP-beta-L-rhamnose + NADP(+) = dTDP-4-dehydro-beta-L-rhamnose + NADPH + H(+) [RHEA:21796]

Pathway: dTDP-L-rhamnose biosynthesis (carbohydrate biosynthesis) in Sphingomonas ginsenosidivorax.
